EMBL GEMs Actinokineospora bangkokensis 44EHW: Alanine and Aspartate Metabolism
Organism: Actinokineospora bangkokensis 44EHW
8 reactions and 8 genes.
The model file names no subsystems; reactions are grouped by the subsystem or pathway that their identifiers have in BiGG, VMH, KEGG or MetaCyc, so a group may be only a fragment of its pathway.

- L-Alanine <=> D-Alanine in the cytosol. Alanine racemase (EC 5.1.1.1), encoded by WP_075977259.1.
- 2-Oxoglutarate + L-Alanine <=> L-Glutamate + Pyruvate in the cytosol. L-alanine transaminase (EC 2.6.1.2), encoded by WP_075978303.1.
- 2-Oxoglutarate + L-Aspartate <=> L-Glutamate + Oxaloacetate in the cytosol. Aspartate transaminase (EC 2.6.1.1), encoded by WP_075972659.1 or WP_075977573.1.
- L-Alanine + Oxaloacetate <=> L-Aspartate + Pyruvate in the cytosol. E L-alanine-alpha-keto acid aminotransferase (EC 2.6.1.12), encoded by WP_075976559.1.
- L-Aspartate + ATP + L-Glutamine + H2O => AMP + L-Asparagine + L-Glutamate + H+ + Diphosphate in the cytosol. Asparagine synthase (glutamine-hydrolysing) (EC 6.3.5.4), encoded by WP_075972988.1.
- L-Asparagine + H2O => L-Aspartate + Ammonium in the cytosol. L-asparaginase (EC 3.5.1.38), encoded by WP_075976526.1.
- L-Aspartate + H2O + O2 => Hydrogen peroxide + Ammonium + Oxaloacetate in the cytosol. L-aspartate oxidase (EC 1.4.3.2), encoded by WP_075973605.1.
- L-Asparagine + H2O => L-Aspartate + Ammonium in the periplasm. L-asparaginase (EC 3.5.1.38), encoded by WP_075976526.1.

Genes: WP_075977259.1, WP_075978303.1, WP_075976526.1, WP_075972988.1, WP_075973605.1, WP_075972659.1, WP_075977573.1, WP_075976559.1